Organism: Arabidopsis thaliana
Source: MapMan bin assignment (MapMan store resource 532)

Protein factor (1):
AT5G26749

Protein factor (1):
AT3G07860

Chaperone (1):
U11/U12-31K

Protein factor (1):
- AT1G09230 (RNA-binding (RRM/RBD/RNP motifs) family protein)

MapMan bin: RNA processing > pre-RNA splicing > U12-type-intron-specific minor spliceosome > U11/U12 small nuclear ribonucleoprotein particle (snRNP)
Identifier: 16.1.2.2
Parent bin: RNA processing > pre-RNA splicing > U12-type-intron-specific minor spliceosome
Child terms with annotated genes: RNA processing > pre-RNA splicing > U12-type-intron-specific minor spliceosome > U11/U12 small nuclear ribonucleoprotein particle (snRNP) > protein factor (U11/U12-20K) (1); RNA processing > pre-RNA splicing > U12-type-intron-specific minor spliceosome > U11/U12 small nuclear ribonucleoprotein particle (snRNP) > protein factor (U11/U12-25K) (1); RNA processing > pre-RNA splicing > U12-type-intron-specific minor spliceosome > U11/U12 small nuclear ribonucleoprotein particle (snRNP) > RNA chaperone (U11/U12-31K) (1); RNA processing > pre-RNA splicing > U12-type-intron-specific minor spliceosome > U11/U12 small nuclear ribonucleoprotein particle (snRNP) > protein factor (U11/U12-65K) (1)
